MapMan bin: Amino acid metabolism > degradation > aromatic amino acid > aromatic amino acid decarboxylase
Species: Aegilops tauschii
Database: MapMan bin assignment (PLAZA 5.0)
Identifier: 4.2.8.3
Parent bin: Amino acid metabolism > degradation > aromatic amino acid

Genes assigned to this bin (24):
AET3Gv20875000, AET7Gv21330100, AET1Gv20127900, AET3Gv20041900, AET0Gv20035700, AET6Gv20024100, AET3Gv20909900, AET7Gv20193100, AET3Gv20874800, AET2Gv21304300, AET7Gv20945800, AET1Gv20796300, AET1Gv20008000, AET7Gv20132400, AET1Gv20059300, AET3Gv20716700, AET6Gv20026500, AET5Gv20352300, AET7Gv20945900, AET4Gv20881500, AET2Gv21138700, AET2Gv21138400, AET3Gv20321600, AET4Gv20866600
